One subsystem of EMBL GEMs Shimazuella kribbensis DSM 45090, a genome-scale metabolic model of Shimazuella kribbensis DSM 45090: 3 reactions and 3 genes.
The model file names no subsystems; reactions are grouped by the subsystem or pathway that their identifiers have in BiGG, VMH, KEGG or MetaCyc, so a group may be only a fragment of its pathway.

- AMP + Inorganic triphosphate ⇌ ADP + Diphosphate in the cytosol. Adenylate kinase (Inorganic triphosphate) (EC 2.7.4.3), encoded by WP_028777720.1.
- ATP + Ammonium + UTP → ADP + CTP + 2 H+ + Phosphate in the cytosol. CTP synthase  NH3 (EC 6.3.4.2), encoded by WP_028776528.1.
- H+ + H2O + 5-Methylcytosine ⇌ Ammonium + Thymine in the cytosol. 5-Methylcytosine aminohydrolase (EC 3.5.4.1), encoded by WP_028778479.1.

Subsystem: Nucleotide Metabolism